Organism: Chryseobacterium oncorhynchi. Proteins placed by automatic annotation (unreviewed entries).

Sub-pathway: FMN from riboflavin (ATP route)
Step 1 of 1: riboflavin kinase (EC 2.7.1.26); FAD synthase (EC 2.7.7.2). Genes: C1638_001120 (A0A316X0P4)
  riboflavin + ATP = FMN + ADP + H(+) [RHEA:14357]
  FMN + ATP + H(+) = FAD + diphosphate [RHEA:17237]

Pathway: FMN biosynthesis (cofactor biosynthesis) in Chryseobacterium oncorhynchi.
